Pathway: Pentose and glucuronate interconversions - Hyphobacterium sp. CCMP332
KEGG pathway hyt00040
Organism: Hyphobacterium sp. CCMP332 (Prokaryotes > Bacteria > Alphaproteobacteria > Hyphobacterium)
The steps and any description are KEGG's general ones. This genome's genes are matched to them by orthology.
Class: Metabolism > Carbohydrate metabolism

Reactions
* UDP-glucose <=> UDP-glucuronate. UDP-glucose + H2O + 2 NAD+ <=> UDP-glucuronate + 2 NADH + 2 H+ (R00286, EC 1.1.1.22). Catalysed by UDPglucose 6-dehydrogenase: HXX25_00065.
* D-Glucose 1-phosphate => UDP-glucose. UTP + D-Glucose 1-phosphate <=> Diphosphate + UDP-glucose (R00289, EC 2.7.7.9). Catalysed by UTP--glucose-1-phosphate uridylyltransferase: galU (HXX25_00195).
* D-Ribulose 5-phosphate <=> D-Xylulose 5-phosphate (R01529, EC 5.1.3.1). Catalysed by ribulose-phosphate 3-epimerase: HXX25_12035.
